Organism: Physcomitrium patens
Source: MapMan bin assignment (MapMan store resource 542)

Genes assigned to this bin (2):
- pp3c13_3440v3.1
- pp3c12_3620v3.1

MapMan bin: Lipid metabolism > glycerolipid metabolism > glycerolipid degradation > phospholipase activities > phospholipase D activities > phospholipase D (PLD-zeta)
Identifier: 5.2.10.2.4.5
Parent bin: Lipid metabolism > glycerolipid metabolism > glycerolipid degradation > phospholipase activities > phospholipase D activities
